A KEGG organism pathway
Organism: Mycoplasma feriruminatoris (Prokaryotes > Bacteria > Mycoplasmatota > Mycoplasma)
The steps and any description are KEGG's general ones. This genome's genes are matched to them by orthology.

## Reactions
- Pantetheine 4'-phosphate <=> Dephospho-CoA. ATP + Pantetheine 4'-phosphate <=> Diphosphate + Dephospho-CoA (R03035, EC 2.7.7.3). Catalysed by pantetheine-phosphate adenylyltransferase: coaD (D500_00673).
- Dephospho-CoA => CoA. ATP + Dephospho-CoA <=> ADP + CoA (R00130, EC 2.7.1.24). Catalysed by dephospho-CoA kinase: coaE (D500_00095).
- CoA + Apo-[acyl-carrier protein] => Acyl-carrier protein + Adenosine 3',5'-bisphosphate. CoA + Apo-[acyl-carrier protein] <=> Adenosine 3',5'-bisphosphate + Acyl-carrier protein (R01625, EC 2.7.8.7). Catalysed by holo-[acyl-carrier protein] synthase: D500_00384.

Name of this pathway: Pantothenate and CoA biosynthesis - Mycoplasma feriruminatoris
KEGG pathway mfer00770
Class: Metabolism > Metabolism of cofactors and vitamins
